Glycine biosynthesis in Pseudoalteromonas ulvae

Class: Amino-acid biosynthesis. Proteins placed by automatic annotation (unreviewed entries).

Sub-pathway: glycine from L-serine
Step 1 of 1: glycine hydroxymethyltransferase (EC 2.1.2.1). Genes: glyA (B1199_12595, A0A244CQJ7)
  (6R)-5,10-methylene-5,6,7,8-tetrahydrofolate + glycine + H2O = (6S)-5,6,7,8-tetrahydrofolate + L-serine [RHEA:15481]
